Pathway: Phenylpropanoid biosynthesis - Chlorella variabilis
KEGG pathway cvr00940
Organism: Chlorella variabilis (Eukaryotes > Plants > Green algae > Trebouxiophyceae)
Derived from the reference map by orthology, which does not show that the pathway is active here.
Class: Metabolism > Biosynthesis of other secondary metabolites

Phenylpropanoids are a group of plant secondary metabolites derived from phenylalanine and having a wide variety of functions both as structural and signaling molecules. Phenylalanine is first converted to cinnamic acid by deamination. It is followed by hydroxylation and frequent methylation to generate coumaric acid and other acids with a phenylpropane (C6-C3) unit. Reduction of the CoA-activated carboxyl groups of these acids results in the corresponding aldehydes and alcohols. The alcohols are called monolignols, the starting compounds for biosynthesis of lignin.

Reactions:
- Coniferyl alcohol <=> Guaiacyl lignin (R02596, EC 1.11.1.7). Catalysed by peroxiredoxin 6: CHLNCDRAFT_133096.
- Sinapyl alcohol <=> Syringyl lignin (R03919, EC 1.11.1.7). Catalysed by peroxiredoxin 6: CHLNCDRAFT_133096.
- 5-Hydroxyconiferyl alcohol <=> 5-Hydroxy-guaiacyl lignin (R07443, EC 1.11.1.7). Catalysed by peroxiredoxin 6: CHLNCDRAFT_133096.
- 4-Coumaryl alcohol <=> p-Hydroxyphenyl lignin (R04007, EC 1.11.1.7). Catalysed by peroxiredoxin 6: CHLNCDRAFT_133096.
